L-tryptophan biosynthesis in Frigidibacter mobilis

Class: Amino-acid biosynthesis. Proteins placed by automatic annotation (unreviewed entries).

Sub-pathway: L-tryptophan from chorismate
Step 1 of 5: anthranilate synthase (EC 4.1.3.27). Genes: trpE (AKL17_1432, A0A159Z192)
  chorismate + L-glutamine = anthranilate + pyruvate + L-glutamate + H(+) [RHEA:21732]
Step 3 of 5: phosphoribosylanthranilate isomerase (EC 5.3.1.24). Genes: trpF (AKL17_0899, A0A159Z239)
  N-(5-phospho-beta-D-ribosyl)anthranilate = 1-(2-carboxyphenylamino)-1-deoxy-D-ribulose 5-phosphate [RHEA:21540]
Step 4 of 5: indole-3-glycerol-phosphate synthase (EC 4.1.1.48). Genes: trpC (AKL17_1427, A0A159Z1A0)
  1-(2-carboxyphenylamino)-1-deoxy-D-ribulose 5-phosphate + H(+) = (1S,2R)-1-C-(indol-3-yl)glycerol 3-phosphate + CO2 + H2O [RHEA:23476]
Step 5 of 5: tryptophan synthase (EC 4.2.1.20). Genes: trpB (AKL17_0898, A0A159Z083), trpA (AKL17_0890, A0A161HBP6)
  (1S,2R)-1-C-(indol-3-yl)glycerol 3-phosphate + L-serine = D-glyceraldehyde 3-phosphate + L-tryptophan + H2O [RHEA:10532]
